One subsystem of EMBL GEMs Sanguibacter keddieii DSM 10542, a genome-scale metabolic model of Sanguibacter keddieii DSM 10542: 3 reactions and 4 genes.
The model file names no subsystems; reactions are grouped by the subsystem or pathway that their identifiers have in BiGG, VMH, KEGG or MetaCyc, so a group may be only a fragment of its pathway.

reaction | equation | compartment | EC | gene rule | PMID
NAD:FAD oxidoreductase | FADH2 + 2 NAD+ + Ferredoxin (reduced form 4:2) <-> FAD + 2 NADH + Ferredoxin (oxidized form 4:2) | cytosol | - | WP_012866059.1 and WP_012866060.1 | -
NADH dehydrogenase | 3 H+ [cytosol] + NADH [cytosol] + Ubiquinone [cytosol] -> NAD+ [cytosol] + 2 H+ [extracellular space] + Ubiquinol [cytosol] | several | - | WP_012865197.1 | -
Succinate dehydrogenase cytochrome b | FADH2 + Ubiquinone -> FAD + Ubiquinol | cytosol | - | WP_081447904.1 | -

Genes: WP_012866059.1, WP_012866060.1, WP_012865197.1, WP_081447904.1

Subsystem: Energy Metabolism